# Hippo signaling pathway - fly - Labrus mixtus (cuckoo wrasse)
KEGG pathway lmix04391
Organism: Labrus mixtus (cuckoo wrasse) (Eukaryotes > Animals > Fishes > other Teleostei)
The steps and any description are KEGG's general ones. This genome's genes are matched to them by orthology.
Class: Environmental Information Processing > Signal transduction

Hippo signaling is an evolutionarily conserved signaling pathway that controls organ size during development from flies to humans. The core of the drosophila pathway is a kinase cascade consisting of four proteins including Hippo, Salvador, Warts and Mats. Upon activation by stimuli such as high cell density in cell culture, the Hippo pathway kinase cascade phosphorylates and inhibits the transcriptional co-activator Yorkie, thereby promoting cell apoptosis and restricting organ size overgrowth. When the Hippo pathway is inactivated, Yorkie translocates into the nucleus to bind to transcriptional factors to promote cell growth and proliferation.

[Interactions and regulation (reference wiring, genes placed by orthology)]
* fjx1 inhibits dchs2/dchs1b/132979956 [DCHS1_2].
* dchs2/dchs1b/132979956 [DCHS1_2] binds fat4/132979958 [FAT4].
* csnk1e activates fat4/132979958 [FAT4] by phosphorylation.
* lix1l activates fat4/132979958 [FAT4].
* llgl2/llgl1 inhibits prkci.
* prkci indirectly activates rassf4a/132974522 [RASSF2_4].
* actb2/actb1/132974857 [ACTB_G1] indirectly inhibits lats1/lats2.
* lats1/lats2 inhibits yap1/132987895 [YAP1] by phosphorylation.
* rereb/rerea binds fat4/132979958 [FAT4].
* fjx1 activates fat4/132979958 [FAT4].
* mapk8b group (mapk8b, mapk8a, mapk9, mapk10) indirectly inhibits lats1/lats2.
* nf2a/nf2b binds wwc1.
* nf2a/nf2b activates sav1.
* wwc1 activates sav1.
* The complex of yap1/132987895 [YAP1] + tead1a group (tead1a, tead1b, tead3a, 132972773 [TEAD], 132977238 [TEAD]) induces expression of ccne1/ccne2/132990891 [CCNE], myca/132979586 [MYC], wwc1, fjx1 and wnt1.
* ajuba/wtip/limd1a inhibits sav1 and lats1/lats2.
* llgl2/llgl1 indirectly inhibits yap1/132987895 [YAP1].
* The complex of tshz3b group (tshz3b, tshz1, 132973269 [TSHZ], 132984344 [TSHZ], 132990026 [TSHZ]) + yap1/132987895 [YAP1] induces expression of myca/132979586 [MYC].

[Genes]
* wnt1 (132989254): wingless-type MMTV integration site family, member 1 [K03209]
* ppp2r1bb (132980434): serine/threonine-protein phosphatase 2A regulatory subunit A [K03456]
* pard3ab (132979549): partitioning defective protein 3 [K04237]
* 132994061: partitioning defective protein 3 [K04237]
* ppp2r2aa (132974020): serine/threonine-protein phosphatase 2A regulatory subunit B [K04354]
* ppp2r2d (132975415): serine/threonine-protein phosphatase 2A regulatory subunit B [K04354]
* 132981923: serine/threonine-protein phosphatase 2A regulatory subunit B [K04354]
* ppp2r2ba (132982477): serine/threonine-protein phosphatase 2A regulatory subunit B [K04354]
* ppp2r2ab (132991935): serine/threonine-protein phosphatase 2A regulatory subunit B [K04354]
* ppp2r2ca (132995290): serine/threonine-protein phosphatase 2A regulatory subunit B [K04354]
* 132979586: transcriptional regulator Myc-B-like [K04377]
* myca (132994229): (RefSeq) transcriptional regulator Myc-A isoform X1 [K04377]
* 132974649: serine/threonine-protein phosphatase 2A catalytic subunit beta isoform [K04382; EC 3.1.3.16]
* 132981789: serine/threonine-protein phosphatase 2A catalytic subunit alpha isoform-like [K04382; EC 3.1.3.16]
* ppp2cab (132988172): (RefSeq) serine/threonine-protein phosphatase 2A catalytic subunit alpha isoform [K04382; EC 3.1.3.16]
* mapk8b (132955886): (RefSeq) mitogen-activated protein kinase 8 isoform X1 [K04440; EC 2.7.11.24]
* mapk8a (132975264): (RefSeq) mitogen-activated protein kinase 8 isoform X1 [K04440; EC 2.7.11.24]
* mapk9 (132981812): (RefSeq) mitogen-activated protein kinase 9 [K04440; EC 2.7.11.24]
* mapk10 (132992007): (RefSeq) mitogen-activated protein kinase 10 isoform X1 [K04440; EC 2.7.11.24]
* smad1 (132989581): mothers against decapentaplegic homolog 1 [K04676]
* rereb (132977923): (RefSeq) arginine-glutamic acid dipeptide repeats protein isoform X1 [K05628]
* rerea (132989806): (RefSeq) arginine-glutamic acid dipeptide repeats protein isoform X1 [K05628]
* actb2 (132954601): (RefSeq) actin, cytoplasmic 2 [K05692]
* 132974857: actin, non-muscle 6.2 [K05692]
* actb1 (132988076): (RefSeq) actin, cytoplasmic 1 [K05692]
* prkci (132979348): (RefSeq) protein kinase C iota type [K06069; EC 2.7.11.13]
* pals1b (132984836): MAGUK p55 subfamily member 5 [K06091]
* pals1a (132993445): MAGUK p55 subfamily member 5 [K06091]
* pard6a (132971447): partitioning defective protein 6 [K06093]
* pard6b (132990364): partitioning defective protein 6 [K06093]
* pard6gb (132991051): partitioning defective protein 6 [K06093]
* llgl2 (132955995): lethal(2) giant larvae protein [K06094]
* llgl1 (132995412): lethal(2) giant larvae protein [K06094]
* 132958201: multiple PDZ domain protein [K06095]
* si:dkey-92j12.5 (132992198): multiple PDZ domain protein [K06095]
* ccne1 (132982474): G1/S-specific cyclin-E1 [K06626]
* ccne2 (132983249): G1/S-specific cyclin-E1 [K06626]
* 132990891: G1/S-specific cyclin-E1 [K06626]
* ywhae1 (132980066): (RefSeq) tyrosine 3-monooxygenase/tryptophan 5-monooxygenase activation protein, epsilon polypeptide 1 isoform X1 [K06630]
* 132988802: 14-3-3 protein epsilon isoform X1 [K06630]
* mob1a (132974706): MOB kinase activator 1 [K06685]
* 132991940: MOB kinase activator 1 [K06685]
* lats1 (132984735): (RefSeq) serine/threonine-protein kinase LATS1 [K08791; EC 2.7.11.1]
* lats2 (132986859): (RefSeq) serine/threonine-protein kinase LATS2 [K08791; EC 2.7.11.1]
* csnk1e (132955340): (RefSeq) casein kinase I isoform X1 [K08960; EC 2.7.11.1]
* 132973269: teashirt homolog 3-like [K09236]
* tshz3b (132980947): (RefSeq) teashirt homolog 3b [K09236]
* 132984344: teashirt homolog 1-like isoform X1 [K09236]
* 132990026: teashirt homolog 2 [K09236]
* tshz1 (132991037): (RefSeq) teashirt homolog 1 [K09236]
* 132972773: transcriptional enhancer factor TEF-3-like [K09448]
* tead1a (132973381): (RefSeq) transcriptional enhancer factor TEF-1a [K09448]
* tead1b (132974151): (RefSeq) transcriptional enhancer factor TEF-1 isoform X1 [K09448]
* 132977238: transcriptional enhancer factor TEF-5-like [K09448]
* tead3a (132989262): (RefSeq) transcriptional enhancer factor TEF-5 isoform X1 [K09448]
* 132974522: Ras association domain-containing protein 2/4 [K09851]
* rassf4a (132975250): Ras association domain-containing protein 2/4 [K09851]
* tp63 (132956859): (RefSeq) tumor protein 63 isoform X1 [K10149]
* 132970788: disks large homolog 1-like isoform X1 [K12076]
* 132978393: discs large homolog 1-like protein isoform X1 [K12076]
* scrib (132994274): protein scribble [K16175]
* ywhaba (132977014): (RefSeq) 14-3-3 protein beta/alpha-A [K16197]
* 132983424: 14-3-3 protein beta/alpha-1-like [K16197]
* 132989418: 14-3-3 protein beta/alpha-1-like [K16197]
* 132990593: 14-3-3 protein beta/alpha-1-like [K16197]
* 132993226: 14-3-3 protein beta/alpha-1-like [K16197]
* 132979956: protocadherin-16/23 [K16507]
* dchs2 (132988683): protocadherin-16/23 [K16507]
* dchs1b (132988733): protocadherin-16/23 [K16507]
* 132979958: protocadherin Fat 4 [K16669]
* fat4 (132981703): protocadherin Fat 4 [K16669]
* lix1l (132990778): LIX1-like protein [K16673]
* fjx1 (132973228): four-jointed box protein 1 [K16674]
* 132961641: palmitoyltransferase ZDHHC14-like [K16675; EC 2.3.1.225]
* zdhhc18a (132984186): (RefSeq) palmitoyltransferase ZDHHC18a isoform X1 [K16675; EC 2.3.1.225]
* 132985370: palmitoyltransferase ZDHHC14-like [K16675; EC 2.3.1.225]
* zdhhc18b (132990606): (RefSeq) palmitoyltransferase ZDHHC18-B isoform X1 [K16675; EC 2.3.1.225]
* zdhhc14 (132993540): (RefSeq) palmitoyltransferase ZDHHC14 isoform X1 [K16675; EC 2.3.1.225]
* lpp (132957235): lipoma-prefererred partner [K16676]
* 132973507: lipoma-prefererred partner [K16676]
* ajuba (132958089): LIM domain-containing protein [K16682]
* wtip (132977444): LIM domain-containing protein [K16682]
* limd1a (132984208): LIM domain-containing protein [K16682]
* nf2a (132974377): merlin [K16684]
* nf2b (132988181): merlin [K16684]
* wwc1 (132988600): protein KIBRA [K16685]
* sav1 (132993304): scaffold protein salvador [K16686]
* yap1 (132980746): transcriptional coactivator YAP1 [K16687]
* 132987895: transcriptional coactivator YAP1 [K16687]
* 132956010: discs large protein 5 [K24050]
* dlg5a (132975373): discs large protein 5 [K24050]
